FAD biosynthesis in Paracoccus suum

Class: Cofactor biosynthesis. Proteins placed by automatic annotation (unreviewed entries).

Sub-pathway: FAD from FMN
Step 1 of 1: FAD synthase (EC 2.7.7.2); riboflavin kinase (EC 2.7.1.26). Genes: DRW48_15720 (A0A344PPP0)
  FMN + ATP + H(+) = FAD + diphosphate [RHEA:17237]
  riboflavin + ATP = FMN + ADP + H(+) [RHEA:14357]
